Coenzyme A biosynthesis in Bifidobacterium hapali

Class: Cofactor biosynthesis. Proteins placed by automatic annotation (unreviewed entries).

Sub-pathway: CoA from (R)-pantothenate
Step 1 of 5: pantothenate kinase (EC 2.7.1.33). Genes: coaX (BHAP_1112, A0A261FZP5)
  (R)-pantothenate + ATP = (R)-4'-phosphopantothenate + ADP + H(+) [RHEA:16373]
Step 4 of 5: pantetheine-phosphate adenylyltransferase (EC 2.7.7.3). Genes: coaD (BHAP_0535, A0A261G2Q9)
  (R)-4'-phosphopantetheine + ATP + H(+) = 3'-dephospho-CoA + diphosphate [RHEA:19801]
Step 5 of 5: dephospho-CoA kinase (EC 2.7.1.24). Genes: coaE (BHAP_1576, A0A261FXH6)
  3'-dephospho-CoA + ATP = ADP + CoA + H(+) [RHEA:18245]
